A KEGG organism pathway
Organism: Pseudomonas viridiflava (Prokaryotes > Bacteria > other Gammaproteobacteria > Pseudomonas)
The steps and any description are KEGG's general ones. This genome's genes are matched to them by orthology.
Only part of this genome's gene assignments is listed here.

Reaction sequence 1
Step 1: D-Erythrose 4-phosphate <=> 4-Phospho-D-erythronate. D-Erythrose 4-phosphate + NAD+ + H2O <=> 4-Phospho-D-erythronate + NADH + H+ (R01825, EC 1.2.1.72). Catalysed by D-erythrose 4-phosphate dehydrogenase: epd (CFBP1590_0507).
Step 2: 4-Phospho-D-erythronate <=> 2-Oxo-3-hydroxy-4-phosphobutanoate. 4-Phospho-D-erythronate + NAD+ <=> 2-Oxo-3-hydroxy-4-phosphobutanoate + NADH + H+ (R04210, EC 1.1.1.290). Catalysed by erythronate-4-phosphate dehydrogenase: pdxB (CFBP1590__1886).
Step 3: 2-Oxo-3-hydroxy-4-phosphobutanoate <=> O-Phospho-4-hydroxy-L-threonine. O-Phospho-4-hydroxy-L-threonine + 2-Oxoglutarate <=> 2-Oxo-3-hydroxy-4-phosphobutanoate + L-Glutamate (R05085, EC 2.6.1.52). Catalysed by phosphoserine aminotransferase: serC (CFBP1590__1620).
Step 4: O-Phospho-4-hydroxy-L-threonine => 2-Amino-3-oxo-4-phosphonooxybutyrate. O-Phospho-4-hydroxy-L-threonine + NAD+ <=> 2-Amino-3-oxo-4-phosphonooxybutyrate + NADH + H+ (R05681, EC 1.1.1.262). Catalysed by 4-hydroxythreonine-4-phosphate dehydrogenase: pdxA (CFBP1590_0660).
Step 5: 2-Amino-3-oxo-4-phosphonooxybutyrate => 3-Amino-2-oxopropyl phosphate. 2-Amino-3-oxo-4-phosphonooxybutyrate <=> 3-Amino-2-oxopropyl phosphate + CO2 (R07406, EC 1.1.1.262). Catalysed by 4-hydroxythreonine-4-phosphate dehydrogenase: pdxA.
Step 6: 3-Amino-2-oxopropyl phosphate => Pyridoxine phosphate. 3-Amino-2-oxopropyl phosphate + 1-Deoxy-D-xylulose 5-phosphate <=> Pyridoxine phosphate + Orthophosphate + 2 H2O (R05838, EC 2.6.99.2). Catalysed by pyridoxine 5-phosphate synthase: pdxJ (CFBP1590__1342).
Step 7: Pyridoxine phosphate => Pyridoxal phosphate. Pyridoxine phosphate + Oxygen <=> Hydrogen peroxide + Pyridoxal phosphate (R00278, EC 1.4.3.5). Catalysed by pyridoxamine 5'-phosphate oxidase: pdxH (CFBP1590__1443).

Further reactions
O-Phospho-4-hydroxy-L-threonine => 4-Hydroxy-L-threonine. O-Phospho-4-hydroxy-L-threonine + H2O <=> 4-Hydroxy-L-threonine + Orthophosphate (R05086, EC 4.2.3.1). Catalysed by threonine synthase: thrC (CFBP1590__4103).
Pyridoxine <=> Pyridoxal. Pyridoxine + NADP+ <=> Pyridoxal + NADPH + H+ (R01708, EC 1.1.1.65). Catalysed by pyridoxine 4-dehydrogenase: ydbC (CFBP1590__2420).
Pyridoxal => Pyridoxal phosphate. ATP + Pyridoxal <=> ADP + Pyridoxal phosphate (R00174, EC 2.7.1.35). Catalysed by pyridoxine kinase: pdxY (CFBP1590__5389).
Pyridoxine <=> Pyridoxal. Pyridoxine + Oxygen <=> Pyridoxal + Hydrogen peroxide (R01711, EC 1.4.3.5). Catalysed by pyridoxamine 5'-phosphate oxidase: pdxH.
Pyridoxine => Pyridoxine phosphate. ATP + Pyridoxine <=> ADP + Pyridoxine phosphate (R01909, EC 2.7.1.35). Catalysed by pyridoxine kinase: pdxY.
Pyridoxamine phosphate => Pyridoxal phosphate. Pyridoxamine phosphate + H2O + Oxygen <=> Pyridoxal phosphate + Ammonia + Hydrogen peroxide (R00277, EC 1.4.3.5). Catalysed by pyridoxamine 5'-phosphate oxidase: pdxH.
Pyridoxamine <=> Pyridoxal. Pyridoxamine + H2O + Oxygen <=> Pyridoxal + Ammonia + Hydrogen peroxide (R01710, EC 1.4.3.5). Catalysed by pyridoxamine 5'-phosphate oxidase: pdxH.
Pyridoxamine => Pyridoxamine phosphate. ATP + Pyridoxamine <=> ADP + Pyridoxamine phosphate (R02493, EC 2.7.1.35). Catalysed by pyridoxine kinase: pdxY.

Name of this pathway: Vitamin B6 metabolism - Pseudomonas viridiflava
KEGG pathway pvd00750
Class: Metabolism > Metabolism of cofactors and vitamins

Modules complete in this genome
Pyridoxal phosphate biosynthesis, erythrose-4P => pyridoxal-P (M00124)
